Organism: Secale cereale
Source: MapMan bin assignment (PLAZA 5.0)

Genes assigned to this bin (1):
- GWHGASIY031519

MapMan bin: Multi-process regulation > phosphatidylinositol and inositol phosphate system > degradation > inositol-phosphate monophosphatase (IMPL)
Identifier: 27.5.2.2
Parent bin: Multi-process regulation > phosphatidylinositol and inositol phosphate system > degradation
